EMBL GEMs Stappia indica SBBC 49: Amino acids and related molecules
Organism: Stappia indica SBBC 49
10 reactions and 9 genes.
The model file names no subsystems; reactions are grouped by the subsystem or pathway that their identifiers have in BiGG, VMH, KEGG or MetaCyc, so a group may be only a fragment of its pathway.

reaction | equation | compartment | EC | gene rule | PMID
Acetylornithine deacetylase | N2-Acetyl-L-ornithine + H2O → Acetate + L Ornithine | cytosol | 3.5.1.14, 3.5.1.16 | WP_067222072.1 | -
Ornithine carbamoyltransferase | Carbamoyl phosphate + L Ornithine ⇌ L-Citrulline + H+ + Phosphate | cytosol | 2.1.3.3 | WP_067220943.1 | -
Ornithine transaminase | 2-Oxoglutarate + L Ornithine → L-Glutamate + L-Glutamate 5-semialdehyde | cytosol | 2.6.1.13 | WP_067217989.1 | -
Histidinol phosphate transaminase | L-Glutamate + 3-(Imidazol-4-yl)-2-oxopropyl phosphate → 2-Oxoglutarate + H+ + L-Histidinol phosphate | cytosol | 2.6.1.9 | WP_067224362.1 | -
Arginase | L-Arginine + H2O → Urea + L Ornithine | cytosol | 3.5.3.1 | WP_067214868.1 | -
Dihydroxy acid dehydratase  2 3 dihydroxy 3 methylpentanoate | (R)-2,3-Dihydroxy-3-methylpentanoate → H2O + R 2 Oxo 3 methylpentanoate | cytosol | - | WP_067218468.1 | -
Isoleucine dehydrogenase | H2O + L-Isoleucine + NAD+ ⇌ H+ + NADH + Ammonium + R 2 Oxo 3 methylpentanoate | cytosol | 1.4.1.20, 1.4.1.9 | WP_067218528.1 | -
Gamma glutamyltransferase | Reduced glutathione + H2O ⇌ Cys-Gly + L-Glutamate | extracellular space | 3.4.19, 3.4.19.13 | WP_067217917.1 | -
O succinylhomoserine lyase  methanethiol | O-Succinyl-L-homoserine + Methanethiol → H+ + L-Methionine + Succinate | cytosol | 4.2.99.9 | - | -
2 keto 4 methylthiobutyrate transamination | L-Aspartate + 2-keto-4-methylthiobutyrate → L-Methionine + Oxaloacetate | cytosol | - | WP_067221751.1 | -